Phospholipid metabolism in Chitinophaga barathri

Class: Lipid metabolism. Proteins placed by automatic annotation (unreviewed entries).

Member: acyl phosphate:glycerol-3-phosphate acyltransferase (EC 2.3.1.275). Genes: plsY (EG028_04265, A0A3N4MS64)
  an acyl phosphate + sn-glycerol 3-phosphate = a 1-acyl-sn-glycero-3-phosphate + phosphate [RHEA:34075]
Member: phosphate acyltransferase (EC 2.3.1.274). Genes: plsX (EG028_09585, A0A3N4MPF5)
  a fatty acyl-[ACP] + phosphate = an acyl phosphate + holo-[ACP] [RHEA:42292]
